RNA biosynthesis > organelle machinery > RNA polymerase activities > plastid-encoded RNA polymerase (PEP) complex > regulatory co-factor components > component TAC18
Vaccinium macrocarpon, MapMan bin assignment (PLAZA 5.0)

Identifier: 15.6.1.2.3.8
Parent bin: RNA biosynthesis > organelle machinery > RNA polymerase activities > plastid-encoded RNA polymerase (PEP) complex > regulatory co-factor components

Genes assigned to this bin (1):
- vmacro12175
